DNA replication in Lentzea waywayandensis

Class: Genetic information processing. Proteins placed by automatic annotation (unreviewed entries).

Member: ribonucleoside-diphosphate reductase (EC 1.17.4.1). Genes: SAMN04488564_1096 (A0A1I6F6P2), SAMN04488564_1095 (A0A1I6F730)
  a 2'-deoxyribonucleoside 5'-diphosphate + [thioredoxin]-disulfide + H2O = a ribonucleoside 5'-diphosphate + [thioredoxin]-dithiol [RHEA:23252]
